beta-Alanine metabolism - Desulfovibrio falkowii
KEGG pathway dfk00410
Organism: Desulfovibrio falkowii (Prokaryotes > Bacteria > Thermodesulfobacteriota > Desulfovibrio)
Projected from a reference pathway through KEGG orthologs, so not all of it need apply to this organism.
Only part of this genome's gene assignments is listed here.
Class: Metabolism > Metabolism of other amino acids

Reactions:
- beta-Alanine => Pantothenate. ATP + (R)-Pantoate + beta-Alanine <=> AMP + Diphosphate + Pantothenate (R02473, EC 6.3.2.1). Catalysed by pantoate--beta-alanine ligase: panC (ACF3NB_11695).
- L-Aspartate => beta-Alanine. L-Aspartate <=> beta-Alanine + CO2 (R00489, EC 4.1.1.15). Catalysed by glutamate decarboxylase: ACF3NB_11005.
